(R,R)-butane-2,3-diol biosynthesis in Desulfovibrio ferrophilus

Class: Polyol metabolism. Proteins placed by automatic annotation (unreviewed entries).

Sub-pathway: (R,R)-butane-2,3-diol from pyruvate
Step 2 of 3: acetolactate decarboxylase (EC 4.1.1.5). Genes: DFE_3307 (A0A2Z6B3K0)
  (2S)-2-acetolactate + H(+) = (R)-acetoin + CO2 [RHEA:21580]
